Oceanimonas smirnovii OS2020-133
================================

Carbohydrate-active enzymes of this genome, by CAZy family (locus or protein name [GenBank protein]).
Taxonomy ID: 264574
Lineage: cellular organisms; Bacteria; Pseudomonadati; Pseudomonadota; Gammaproteobacteria; Aeromonadales; Aeromonadaceae; Oceanimonas
Glycoside Hydrolases (GH) in 8 proteins; GlycosylTransferases (GT) in 22 proteins; Carbohydrate Esterases (CE) in 4 proteins; Carbohydrate-Binding Modules (CBM) in 3 proteins

GH3 (1): AB9R84_06150 (NagZ) [XPH47061.1]
GH23 (2): AB9R84_04110 (MltF) [XPH46686.1]; AB9R84_04480 [XPH46755.1]
GH23+CBM50+CBM50 (1): AB9R84_04530 [XPH46764.1]
GH73 (1): AB9R84_10390 (FlgJ) [XPH44990.1]
GH103 (2): AB9R84_03610 (MltB) [XPH46595.1]; AB9R84_08880 [XPH44703.1]
GHnc (1): AB9R84_10365 [XPH44985.1]
GT2 (2): AB9R84_11375 [XPH45173.1]; AB9R84_00805 [XPH46100.1]
GT2+GT2 (1): AB9R84_11440 [XPH45186.1]
GT4+CE4 (1): AB9R84_00840 [XPH46107.1]
GT4+GTnc (1): AB9R84_11325 [XPH45164.1]
GT9 (4): AB9R84_00825 (WaaF) [XPH46104.1]; AB9R84_00800 [XPH46099.1]; AB9R84_00830 [XPH46105.1]; AB9R84_00810 [XPH46101.1]
GT19 (1): AB9R84_04440 (LpxB) [XPH46748.1]
GT28 (1): AB9R84_01715 (MurG) [XPH46260.1]
GT30 (1): AB9R84_00820 (WaaA) [XPH46103.1]
GT32 (1): AB9R84_00725 [XPH46084.1]
GT51 (3): AB9R84_01135 (MrcB) [XPH46156.1]; AB9R84_11620 [XPH45219.1]; AB9R84_06525 (MtgA) [XPH47132.1]
GT107+GT107 (1): AB9R84_11500 [XPH45197.1]
GT119 (2): AB9R84_01710 (FtsW) [XPH46259.1]; AB9R84_03615 (RodA) [XPH46596.1]
GTnc (2): AB9R84_11445 [XPH45187.1]; AB9R84_11390 [XPH45176.1]
CE4 (1): AB9R84_12600 (PuuE) [XPH45403.1]
CE9 (1): AB9R84_05750 (NagA) [XPH46985.1]
CE11 (1): AB9R84_01745 (LpxC) [XPH46266.1]
CBM50 (1): AB9R84_02810 [XPH47404.1]
CBM50+CBM50 (1): AB9R84_11735 [XPH45237.1]